Pathway: Glycolysis / Gluconeogenesis - Endozoicomonas euniceicola
KEGG pathway eei00010
Organism: Endozoicomonas euniceicola (Prokaryotes > Bacteria > other Gammaproteobacteria > Endozoicomonas)
Projected from a reference pathway through KEGG orthologs, so not all of it need apply to this organism.
Class: Metabolism > Carbohydrate metabolism

Glycolysis is the process of converting glucose into pyruvate and generating small amounts of ATP (energy) and NADH (reducing power). It is a central pathway that produces important precursor metabolites: six-carbon compounds of glucose-6P and fructose-6P and three-carbon compounds of glycerone-P, glyceraldehyde-3P, glycerate-3P, phosphoenolpyruvate, and pyruvate. Acetyl-CoA, another important precursor metabolite, is produced by oxidative decarboxylation of pyruvate. When the enzyme genes of this pathway are examined in completely sequenced genomes, the reaction steps of three-carbon compounds from glycerone-P to pyruvate form a conserved core module, which is found in almost all organisms and which sometimes contains operon structures in bacterial genomes. Gluconeogenesis is a synthesis pathway of glucose from noncarbohydrate precursors. It is essentially a reversal of glycolysis with minor variations of alternative paths.

## Glycolysis (Embden-Meyerhof pathway), glucose => pyruvate (module M00001, complete in this genome)
Step 1: alpha-D-Glucose => alpha-D-Glucose 6-phosphate. ATP + alpha-D-Glucose <=> ADP + alpha-D-Glucose 6-phosphate (R01786, EC 2.7.1.2). Catalysed by glucokinase: glk (NX720_06915).
Step 2: alpha-D-Glucose 6-phosphate <=> D-Fructose 6-phosphate (R13199, EC 5.3.1.9). Catalysed by glucose-6-phosphate isomerase: pgi (NX720_12840).
Step 3: D-Fructose 6-phosphate => D-Fructose 1,6-bisphosphate. ATP + D-Fructose 6-phosphate <=> ADP + D-Fructose 1,6-bisphosphate (R00756, EC 2.7.1.11). Catalysed by 6-phosphofructokinase 1: pfkA (NX720_19310); ATP-dependent phosphofructokinase / diphosphate-dependent phosphofructokinase: NX720_06440.
Step 4: D-Fructose 1,6-bisphosphate <=> Glycerone phosphate + D-Glyceraldehyde 3-phosphate (R01068, EC 4.1.2.13). Catalysed by fructose-bisphosphate aldolase, class II: fba (NX720_19205), fba (NX720_19215).
Step 5: Glycerone phosphate <=> D-Glyceraldehyde 3-phosphate. D-Glyceraldehyde 3-phosphate <=> Glycerone phosphate (R01015, EC 5.3.1.1). Catalysed by triosephosphate isomerase (TIM): tpiA (NX720_14915).
Step 6: D-Glyceraldehyde 3-phosphate <=> 3-Phospho-D-glyceroyl phosphate. D-Glyceraldehyde 3-phosphate + Orthophosphate + NAD+ <=> 3-Phospho-D-glyceroyl phosphate + NADH + H+ (R01061, EC 1.2.1.12). Catalysed by glyceraldehyde 3-phosphate dehydrogenase (phosphorylating): gap (NX720_19300), NX720_23730.
Step 7: 3-Phospho-D-glyceroyl phosphate <=> 3-Phospho-D-glycerate. ATP + 3-Phospho-D-glycerate <=> ADP + 3-Phospho-D-glyceroyl phosphate (R01512, EC 2.7.2.3). Catalysed by phosphoglycerate kinase: NX720_09255.
Step 8: 3-Phospho-D-glycerate <=> 2-Phospho-D-glycerate. 2-Phospho-D-glycerate <=> 3-Phospho-D-glycerate (R01518, EC 5.4.2.12). Catalysed by 2,3-bisphosphoglycerate-independent phosphoglycerate mutase: gpmM (NX720_07020).
Step 9: 2-Phospho-D-glycerate <=> Phosphoenolpyruvate. 2-Phospho-D-glycerate <=> Phosphoenolpyruvate + H2O (R00658, EC 4.2.1.11). Catalysed by enolase 1/2/3: eno (NX720_19805), eno (NX720_25585).
Step 10: Phosphoenolpyruvate => Pyruvate. ATP + Pyruvate <=> ADP + Phosphoenolpyruvate (R00200, EC 2.7.1.40). Catalysed by pyruvate kinase: pykF (NX720_15055), pyk (NX720_19305).

## Gluconeogenesis, oxaloacetate => fructose-6P (module M00003, complete in this genome)
Step 1: Oxaloacetate => Phosphoenolpyruvate. ATP + Oxaloacetate <=> ADP + Phosphoenolpyruvate + CO2 (R00341, EC 4.1.1.49). Catalysed by phosphoenolpyruvate carboxykinase (ATP): pckA (NX720_08950).
Step 2: Phosphoenolpyruvate <=> 2-Phospho-D-glycerate. Reaction R00658 (eno), as in step 9 of module M00001.
Step 3: 2-Phospho-D-glycerate <=> 3-Phospho-D-glycerate. Reaction R01518 (gpmM), as in step 8 of module M00001.
Step 4: 3-Phospho-D-glycerate <=> 3-Phospho-D-glyceroyl phosphate. Reaction R01512 (NX720_09255), as in step 7 of module M00001.
Step 5: 3-Phospho-D-glyceroyl phosphate <=> D-Glyceraldehyde 3-phosphate. Reaction R01061 (gap, NX720_23730), as in step 6 of module M00001.
Step 6: D-Glyceraldehyde 3-phosphate <=> Glycerone phosphate. Reaction R01015 (tpiA), as in step 5 of module M00001.
Step 7: Glycerone phosphate + D-Glyceraldehyde 3-phosphate <=> D-Fructose 1,6-bisphosphate. Reaction R01068 (fba), as in step 4 of module M00001.
Step 8: D-Fructose 1,6-bisphosphate => D-Fructose 6-phosphate. D-Fructose 1,6-bisphosphate + H2O <=> D-Fructose 6-phosphate + Orthophosphate (R00762, EC 3.1.3.11). Catalysed by fructose-1,6-bisphosphatase II: glpX (NX720_13265).

## Pyruvate oxidation, pyruvate => acetyl-CoA (module M00307, complete in this genome)
Step 1: Pyruvate + Thiamin diphosphate => 2-(alpha-Hydroxyethyl)thiamine diphosphate. Pyruvate + Thiamin diphosphate <=> 2-(alpha-Hydroxyethyl)thiamine diphosphate + CO2 (R00014, EC 1.2.4.1). Catalysed by pyruvate dehydrogenase E1 component: aceE (NX720_08700).
Step 2: 2-(alpha-Hydroxyethyl)thiamine diphosphate + Enzyme N6-(lipoyl)lysine <=> [Dihydrolipoyllysine-residue acetyltransferase] S-acetyldihydrolipoyllysine + Thiamin diphosphate (R03270, EC 1.2.4.1). Catalysed by pyruvate dehydrogenase E1 component: aceE.
Step 3: [Dihydrolipoyllysine-residue acetyltransferase] S-acetyldihydrolipoyllysine <=> Acetyl-CoA + Enzyme N6-(dihydrolipoyl)lysine. Acetyl-CoA + Enzyme N6-(dihydrolipoyl)lysine <=> CoA + [Dihydrolipoyllysine-residue acetyltransferase] S-acetyldihydrolipoyllysine (R02569, EC 2.3.1.12). Catalysed by pyruvate dehydrogenase E2 component (dihydrolipoyllysine-residue acetyltransferase): aceF (NX720_08695).
  Alternative to steps 1-3: Pyruvate => Acetyl-CoA. Pyruvate + CoA + NAD+ <=> Acetyl-CoA + CO2 + NADH + H+ (R00209, EC 1.2.1.104). Catalysed by pyruvate dehydrogenase E1 component: aceE; dihydrolipoyl dehydrogenase: lpdA (NX720_21465); pyruvate dehydrogenase E2 component (dihydrolipoyllysine-residue acetyltransferase): aceF. Alternatively: 2 Reduced ferredoxin + Acetyl-CoA + CO2 + 2 H+ <=> 2 Oxidized ferredoxin + Pyruvate + CoA (R01196, EC 1.2.7.1). Catalysed by pyruvate-ferredoxin/flavodoxin oxidoreductase: NX720_07465. Alternatively: Pyruvate + CoA + Oxidized flavodoxin <=> Acetyl-CoA + CO2 + Reduced flavodoxin (R10866, EC 1.2.8.1). Catalysed by pyruvate-ferredoxin/flavodoxin oxidoreductase: NX720_07465.
Step 4: Enzyme N6-(dihydrolipoyl)lysine <=> Enzyme N6-(lipoyl)lysine. Enzyme N6-(dihydrolipoyl)lysine + NAD+ <=> Enzyme N6-(lipoyl)lysine + NADH + H+ (R07618, EC 1.8.1.4). Catalysed by dihydrolipoyl dehydrogenase: lpdA.

## Further reactions
  alpha-D-Glucose <=> beta-D-Glucose (R01602, EC 5.1.3.3). Catalysed by aldose 1-epimerase: NX720_14605.
  beta-D-Glucose => beta-D-Glucose 6-phosphate. ATP + beta-D-Glucose <=> ADP + beta-D-Glucose 6-phosphate (R01600, EC 2.7.1.2). Catalysed by glucokinase: glk.
  alpha-D-Glucose 6-phosphate <=> beta-D-Glucose 6-phosphate (R02739, EC 5.1.3.15, 5.3.1.9). Catalysed by glucose-6-phosphate 1-epimerase: NX720_21015; glucose-6-phosphate isomerase: pgi.
  alpha-D-Glucose 6-phosphate <=> beta-D-Fructose 6-phosphate (R02740, EC 5.3.1.9). Catalysed by glucose-6-phosphate isomerase: pgi.
  D-Fructose 6-phosphate <=> D-Fructose 1,6-bisphosphate. Diphosphate + D-Fructose 6-phosphate <=> Orthophosphate + D-Fructose 1,6-bisphosphate (R00764, EC 2.7.1.90). Catalysed by ATP-dependent phosphofructokinase / diphosphate-dependent phosphofructokinase: NX720_06440.
  Pyruvate <=> Phosphoenolpyruvate. ATP + Pyruvate + H2O <=> AMP + Phosphoenolpyruvate + Orthophosphate (R00199, EC 2.7.9.2). Catalysed by pyruvate, water dikinase: ppsA (NX720_23605).
  Acetate => Acetyl-CoA. ATP + Acetate + CoA <=> AMP + Diphosphate + Acetyl-CoA (R00235, EC 6.2.1.1). Catalysed by acetyl-CoA synthetase: acs (NX720_12825), acs (NX720_22395).
  Acetaldehyde <=> Acetate. Acetaldehyde + NADP+ + H2O <=> Acetate + NADPH + H+ (R00711, EC 1.2.1.-). Catalysed by aldehyde dehydrogenase: NX720_24820.
  Ethanol <=> Acetaldehyde. Ethanol + NAD+ <=> Acetaldehyde + NADH + H+ (R00754, EC 1.1.1.1). Catalysed by S-(hydroxymethyl)glutathione dehydrogenase / alcohol dehydrogenase: NX720_04065, NX720_09650; acetaldehyde dehydrogenase / alcohol dehydrogenase: adhE (NX720_19225); alcohol dehydrogenase, propanol-preferring: adhP (NX720_09660).
  D-Glucose 1-phosphate <=> alpha-D-Glucose 6-phosphate (R00959, EC 5.4.2.2). Catalysed by phosphoglucomutase: pgm (NX720_05125).
  D-Glucose => alpha-D-Glucose 6-phosphate. Protein N(pi)-phospho-L-histidine + D-Glucose <=> Protein histidine + alpha-D-Glucose 6-phosphate (R02738, EC 2.7.1.199). Catalysed by sugar PTS system EIIA component: crr (NX720_19315); glucose PTS system EIICB or EIICBA component: ptsG (NX720_19275), ptsG (NX720_19335).
  Salicin => Salicin 6-phosphate. Protein N(pi)-phospho-L-histidine + Salicin <=> Protein histidine + Salicin 6-phosphate (R04394, EC 2.7.1.-). Catalysed by sugar PTS system EIIA component: crr.
  Salicin 6-phosphate => beta-D-Glucose 6-phosphate. Salicin 6-phosphate + H2O <=> Salicyl alcohol + beta-D-Glucose 6-phosphate (R05134, EC 3.2.1.86). Catalysed by 6-phospho-beta-glucosidase: NX720_19345.
  Arbutin => Arbutin 6-phosphate. Protein N(pi)-phospho-L-histidine + Arbutin <=> Protein histidine + Arbutin 6-phosphate (R05132, EC 2.7.1.-). Catalysed by sugar PTS system EIIA component: crr.
  Arbutin 6-phosphate => beta-D-Glucose 6-phosphate. Arbutin 6-phosphate + H2O <=> Hydroquinone + beta-D-Glucose 6-phosphate (R05133, EC 3.2.1.86). Catalysed by 6-phospho-beta-glucosidase: NX720_19345.

## Compounds on the reference map, across all species
Pyruvate; Acetyl-CoA; D-Glucose; Acetate; Oxaloacetate; Thiamin diphosphate; Phosphoenolpyruvate; Acetaldehyde; D-Fructose 6-phosphate; D-Glucose 1-phosphate; Glycerone phosphate; D-Glyceraldehyde 3-phosphate; (S)-Lactate; 3-Phospho-D-glycerate; beta-D-Glucose; 3-Phospho-D-glyceroyl phosphate; alpha-D-Glucose; D-Fructose 1,6-bisphosphate; Ethanol; 2-Phospho-D-glycerate; alpha-D-Glucose 6-phosphate; 2,3-Bisphospho-D-glycerate; beta-D-Glucose 6-phosphate; Salicin; 2-(alpha-Hydroxyethyl)thiamine diphosphate; Arbutin; Arbutin 6-phosphate; Salicin 6-phosphate; Enzyme N6-(lipoyl)lysine; Enzyme N6-(dihydrolipoyl)lysine; [Dihydrolipoyllysine-residue acetyltransferase] S-acetyldihydrolipoyllysine

## Modules complete in this genome
  Glycolysis, core module involving three-carbon compounds (M00002)
  Gluconeogenesis, oxaloacetate => fructose-6P (M00003)
  Glycolysis (Embden-Meyerhof pathway), glucose => pyruvate (M00001)
  Pyruvate oxidation, pyruvate => acetyl-CoA (M00307)

## Related pathways
  Citrate cycle (TCA cycle); Pentose phosphate pathway; Starch and sucrose metabolism; Pyruvate metabolism; Propanoate metabolism; Carbon fixation by Calvin cycle
